EMBL GEMs Leeuwenhoekiella marinoflava DSM 3653: Transport, Outer Membrane Porin
Organism: Leeuwenhoekiella marinoflava DSM 3653
64 reactions and 4 genes.
The model file names no subsystems; reactions are grouped by the subsystem or pathway that their identifiers have in BiGG, VMH, KEGG or MetaCyc, so a group may be only a fragment of its pathway.

- 5-Dehydro-D-gluconate [extracellular space] <-> 5-Dehydro-D-gluconate [periplasm]. 5-Dehydro-D-gluconate transport via diffusion (extracellular to periplasm), no gene assigned.
- Acetate [extracellular space] <-> Acetate [periplasm]. Acetate transport via diffusion (extracellular to periplasm), encoded by WP_073096379.1 or WP_073096381.1.
- L-Arabinose [extracellular space] <-> L-Arabinose [periplasm]. L-arabinose transport via diffusion (extracellular to periplasm), no gene assigned.
- L-Asparagine [extracellular space] <-> L-Asparagine [periplasm]. L-asparagine transport via diffusion (extracellular to periplasm), no gene assigned.
- Arsenite [extracellular space] <-> Arsenite [periplasm]. Arsenite transport via diffusion (extracellular to periplasm), no gene assigned.
- Butanesulfonate [extracellular space] <-> Butanesulfonate [periplasm]. Butanesulfonate transport via diffusion (extracellular to periplasm), encoded by WP_073096379.1 or WP_073096381.1.
- Butyrate (n-C4:0) [extracellular space] <-> Butyrate (n-C4:0) [periplasm]. Butyrate transport via diffusion (extracellular to periplasm), encoded by WP_073096379.1 or WP_073096381.1.
- Calcium [extracellular space] <-> Calcium [periplasm]. Calcium (Ca+2) transport via diffusion (extracellular to periplasm) (EC 3.6.3.8), encoded by WP_073096379.1 or WP_073096381.1.
- Cadmium [extracellular space] <-> Cadmium [periplasm]. Cadmium (Cd+2) transport via diffusion (extracellular to periplasm), encoded by WP_073096379.1 or WP_073096381.1.
- Cys-Gly [extracellular space] <-> Cys-Gly [periplasm]. L-Cysteinylglycine transport via diffusion (extracellular to periplasm), no gene assigned.
- Choline [extracellular space] <-> Choline [periplasm]. Choline transport via diffusion (extracellular to periplasm), no gene assigned.
- Cellobiose [extracellular space] <-> Cellobiose [periplasm]. Cellobiose transport transport via diffusion extracellular to periplasm, encoded by WP_073096048.1.
- Cellobiose [periplasm] -> Cellobiose [cytosol]. Cellobiose transport via permease, no gene assigned.
- Chloride [extracellular space] <-> Chloride [periplasm]. Chloride (Cl-1) transport via diffusion (extracellular to periplasm), encoded by WP_073096379.1 or WP_073096381.1.
- CO2 [extracellular space] <-> CO2 [periplasm]. CO2 transport via diffusion (extracellular to periplasm), encoded by WP_073096379.1 or WP_073096381.1.
- Co2+ [extracellular space] <-> Co2+ [periplasm]. Cobalt (Co+2) transport via diffusion (extracellular to periplasm), encoded by WP_073096379.1 or WP_073096381.1.
- Cu2+ [extracellular space] <-> Cu2+ [periplasm]. Copper (Cu+2) transport via diffusion (extracellular to periplasm), encoded by WP_073096379.1 or WP_073096381.1.
- Cu+ [extracellular space] <-> Cu+ [periplasm]. Copper (Cu+1) transport via diffusion (extracellular to periplasm), encoded by WP_073096379.1 or WP_073096381.1.
- L-Cysteine [extracellular space] <-> L-Cysteine [periplasm]. L-cysteine transport via diffusion (extracellular to periplasm), no gene assigned.
- D-Alanine [extracellular space] <-> D-Alanine [periplasm]. D-Alanine transport via diffusion (extracellular to periplasm), no gene assigned.
- D Arabinose [extracellular space] <-> D Arabinose [periplasm]. D-arabinose transport via diffusion (extracellular to periplasm), encoded by WP_073096048.1.
- Deoxyribose [extracellular space] <-> Deoxyribose [periplasm]. Deoxyribose transport via diffusion extracellular to periplasm, no gene assigned.
- Ethanol [extracellular space] <-> Ethanol [periplasm]. Ethanol transport via diffusion (extracellular to periplasm), encoded by WP_073096379.1 or WP_073096381.1.
- Fe2+ [extracellular space] <-> Fe2+ [periplasm]. Iron (II) transport via diffusion (extracellular to periplasm), encoded by WP_073096379.1 or WP_073096381.1.
- Fe3+ [extracellular space] <-> Fe3+ [periplasm]. Iron (III) transport via diffusion (extracellular to periplasm), encoded by WP_073096379.1 or WP_073096381.1.
- Formate [extracellular space] <-> Formate [periplasm]. Formate transport via diffusion (extracellular to periplasm), encoded by WP_073096379.1 or WP_073096381.1.
- L-Fucose [extracellular space] <-> L-Fucose [periplasm]. L-fucose transport via diffusion (extracellular to periplasm), no gene assigned.
- Sn-Glycero-3-phosphoethanolamine [extracellular space] <-> Sn-Glycero-3-phosphoethanolamine [periplasm]. Glycero-3-phosphoethanolamine transport via diffusion (extracellular to periplasm), no gene assigned.
- L-Galactonate [extracellular space] <-> L-Galactonate [periplasm]. L-galactonate transport via diffusion (extracellular to periplasm), no gene assigned.
- D-Glucuronate [extracellular space] <-> D-Glucuronate [periplasm]. D-glucuronat transport via diffusion (extracellular to periplasm), encoded by WP_073096379.1 or WP_073096381.1.
- L-Glutamine [extracellular space] <-> L-Glutamine [periplasm]. L-glutamine transport via diffusion (extracellular to periplasm), no gene assigned.
- Glycerol [extracellular space] <-> Glycerol [periplasm]. Glycerol transport via diffusion (extracellular to periplasm), encoded by WP_073096379.1 or WP_073096381.1.
- Reduced glutathione [extracellular space] <-> Reduced glutathione [periplasm]. Glutathione transport via diffusion (extracellular to periplasm), no gene assigned.
- H2O [extracellular space] <-> H2O [periplasm]. H2O transport via diffusion (extracellular to periplasm), encoded by WP_073096379.1 or WP_073096381.1 or WP_073098863.1 (can also be spontaneous).
- H2 [extracellular space] <-> H2 [periplasm]. Hydrogen transport via diffusion (extracellular to periplasm), encoded by WP_073096379.1 or WP_073096381.1.
- H+ [extracellular space] <-> H+ [periplasm]. Proton transport via diffusion (extracellular to periplasm), encoded by WP_073096379.1 or WP_073096381.1.
- L-Isoleucine [extracellular space] <-> L-Isoleucine [periplasm]. L-isoleucine transport via diffusion (extracellular to periplasm), encoded by WP_073096379.1 or WP_073096381.1.
- Myo-Inositol [extracellular space] <-> Myo-Inositol [periplasm]. Inositol transport via diffusion (extracellular to periplasm), no gene assigned.
- Potassium [extracellular space] <-> Potassium [periplasm]. Potassium transport via diffusion (extracellular to periplasm), encoded by WP_073096379.1 or WP_073096381.1.
- L-alanine-L-glutamate [extracellular space] <-> L-alanine-L-glutamate [periplasm]. L-alanyl-L-glutamate transport via diffusion (extracellular to periplasm), no gene assigned.
- L-Leucine [extracellular space] <-> L-Leucine [periplasm]. L-leucine transport via diffusion (extracellular to periplasm), encoded by WP_073096379.1 or WP_073096381.1.
- L-Lysine [extracellular space] <-> L-Lysine [periplasm]. L-lysine transport via diffusion (extracellular to periplasm), encoded by WP_073096379.1 or WP_073096381.1.
- Methanol [extracellular space] <-> Methanol [periplasm]. Methanol transport via diffusion (extracellular to periplasm), encoded by WP_073096379.1 or WP_073096381.1.
- Magnesium [extracellular space] <-> Magnesium [periplasm]. Magnesium (Mg+2) transport via diffusion (extracellular to periplasm), encoded by WP_073096379.1 or WP_073096381.1.
- Mn2+ [extracellular space] <-> Mn2+ [periplasm]. Manganese (Mn+2) transport via diffusion (extracellular to periplasm), encoded by WP_073096379.1 or WP_073096381.1.
- Molybdate [extracellular space] <-> Molybdate [periplasm]. Molybdate transport via diffusion (extracellular to periplasm), encoded by WP_073096379.1 or WP_073096381.1.
- Sodium [extracellular space] <-> Sodium [periplasm]. Sodium transport via diffusion (extracellular to periplasm), encoded by WP_073096379.1 or WP_073096381.1.
- Ammonium [extracellular space] <-> Ammonium [periplasm]. Ammonia transport via diffusion (extracellular to periplasm), encoded by WP_073096379.1 or WP_073096381.1 (can also be spontaneous).
- Nickel [extracellular space] <-> Nickel [periplasm]. Nickel transport via diffusion (extracellular to periplasm), encoded by WP_073096379.1 or WP_073096381.1.
- Nitrite [extracellular space] <-> Nitrite [periplasm]. Nitrite transport via diffusion (extracellular to periplasm), encoded by WP_073096379.1 or WP_073096381.1.
- Nitrate [extracellular space] <-> Nitrate [periplasm]. Nitrate transport via diffusion (extracellular to periplasm), encoded by WP_073096379.1 or WP_073096381.1.
- Phosphate [extracellular space] <-> Phosphate [periplasm]. Phosphate transport via diffusion (extracellular to periplasm), encoded by WP_073096379.1 or WP_073096381.1.
- Propionate (n-C3:0) [extracellular space] <-> Propionate (n-C3:0) [periplasm]. Propionate transport via diffusion, encoded by WP_073096379.1 or WP_073096381.1.
- L-Prolinylglycine [extracellular space] <-> L-Prolinylglycine [periplasm]. L-Prolinylglycine transport via diffusion (extracellular to periplasm), no gene assigned.
- Putrescine [extracellular space] <-> Putrescine [periplasm]. Putrescine transport via diffusion (extracellular to periplasm), no gene assigned.
- Pyruvate [extracellular space] <-> Pyruvate [periplasm]. Pyruvate transport via diffusion (extracellular to periplasm), encoded by WP_073096379.1 or WP_073096381.1.
- Salmochelin-SX [extracellular space] <-> Salmochelin-SX [periplasm]. Salmochelin SX via diffusion extracellular to periplasm, no gene assigned.
- Sulfate [extracellular space] <-> Sulfate [periplasm]. Sulfate transport via diffusion (extracellular to periplasm), encoded by WP_073096379.1 or WP_073096381.1.
- Trehalose [extracellular space] <-> Trehalose [periplasm]. Trehalose transport via diffusion (extracellular to periplasm), no gene assigned.
- Thiosulfate [extracellular space] <-> Thiosulfate [periplasm]. Thiosulfate transport via diffusion (extracellular to periplasm), encoded by WP_073096379.1 or WP_073096381.1.
- L-Valine [extracellular space] <-> L-Valine [periplasm]. L-valine transport via diffusion (extracellular to periplasm), encoded by WP_073096379.1 or WP_073096381.1.
- D-Xylose [extracellular space] <-> D-Xylose [periplasm]. D-xylose transport via diffusion (extracellular to periplasm), no gene assigned.
- L-Xylulose [extracellular space] <-> L-Xylulose [periplasm]. L-xylulose transport via diffusion (extracellular to periplasm), no gene assigned.
- Zinc [extracellular space] <-> Zinc [periplasm]. Zinc (Zn+2) transport via diffusion (extracellular to periplasm), encoded by WP_073096379.1 or WP_073096381.1.